Organism: Musa acuminata
Source: MapMan bin assignment (PLAZA 5.0)

Genes assigned to this bin (1):
- Ma05_g24110

MapMan bin: RNA biosynthesis > RNA polymerase II-dependent transcription > transcription co-activation > SAGA complex > SPT recruitment module > assembly platform component TRA1
Identifier: 15.3.4.3.3.1
Parent bin: RNA biosynthesis > RNA polymerase II-dependent transcription > transcription co-activation > SAGA complex > SPT recruitment module
